# Inositol phosphate metabolism - Streptomyces pluripotens
KEGG pathway splu00562
Organism: Streptomyces pluripotens (Prokaryotes > Bacteria > Actinomycetota > Streptomyces)
Projected from a reference pathway through KEGG orthologs, so not all of it need apply to this organism.
Class: Metabolism > Carbohydrate metabolism

Reactions:
- 1D-myo-Inositol 3-phosphate => myo-Inositol. 1D-myo-Inositol 3-phosphate + H2O <=> myo-Inositol + Orthophosphate (R01187, EC 3.1.3.25). Catalysed by myo-inositol-1(or 4)-monophosphatase: LK06_008655, LK06_025370.
- 1-Phosphatidyl-D-myo-inositol => Inositol 1-phosphate. 1-Phosphatidyl-D-myo-inositol + H2O <=> Inositol 1-phosphate + 1,2-Diacyl-sn-glycerol (R03332, EC 3.1.4.3). Catalysed by phospholipase C: LK06_000590, LK06_028370, LK06_031235.
- Inositol 1-phosphate => myo-Inositol. Inositol 1-phosphate + H2O <=> myo-Inositol + Orthophosphate (R01185, EC 3.1.3.25). Catalysed by myo-inositol-1(or 4)-monophosphatase: LK06_008655, LK06_025370.
- myo-Inositol <=> 2,4,6/3,5-Pentahydroxycyclohexanone. myo-Inositol + NAD+ <=> 2,4,6/3,5-Pentahydroxycyclohexanone + NADH + H+ (R01183, EC 1.1.1.18). Catalysed by myo-inositol 2-dehydrogenase / D-chiro-inositol 1-dehydrogenase: LK06_027435, LK06_028920.
- 2,4,6/3,5-Pentahydroxycyclohexanone <=> 3D-3,5/4-Trihydroxycyclohexane-1,2-dione. 2,4,6/3,5-Pentahydroxycyclohexanone <=> 3D-3,5/4-Trihydroxycyclohexane-1,2-dione + H2O (R02782, EC 4.2.1.44). Catalysed by inosose dehydratase: LK06_028910.
- 3D-3,5/4-Trihydroxycyclohexane-1,2-dione => 5-Deoxy-D-glucuronate. 3D-3,5/4-Trihydroxycyclohexane-1,2-dione + H2O <=> 5-Deoxy-D-glucuronate (R08603, EC 3.7.1.22). Catalysed by 3D-(3,5/4)-trihydroxycyclohexane-1,2-dione acylhydrolase (decyclizing): LK06_010420.
- 5-Deoxy-D-glucuronate <=> 2-Deoxy-5-keto-D-gluconic acid (R08503, EC 5.3.1.30). Catalysed by 5-deoxy-glucuronate isomerase: LK06_010425.
- 2-Deoxy-5-keto-D-gluconic acid => 2-Deoxy-5-keto-D-gluconic acid 6-phosphate. 2-Deoxy-5-keto-D-gluconic acid + ATP <=> 2-Deoxy-5-keto-D-gluconic acid 6-phosphate + ADP (R05661, EC 2.7.1.92). Catalysed by 5-dehydro-2-deoxygluconokinase: LK06_010435.
- 3-Oxopropanoate => Acetyl-CoA. 3-Oxopropanoate + CoA + NAD+ <=> Acetyl-CoA + CO2 + NADH + H+ (R00705, EC 1.2.1.18, 1.2.1.27). Catalysed by malonate-semialdehyde dehydrogenase (acetylating) / methylmalonate-semialdehyde dehydrogenase: LK06_010415.
- 3-Oxopropanoate => Acetyl-CoA. 3-Oxopropanoate + CoA + NADP+ <=> Acetyl-CoA + CO2 + NADPH + H+ (R00706, EC 1.2.1.18). Catalysed by malonate-semialdehyde dehydrogenase (acetylating) / methylmalonate-semialdehyde dehydrogenase: LK06_010415.
- Glycerone phosphate => D-Glyceraldehyde 3-phosphate. D-Glyceraldehyde 3-phosphate <=> Glycerone phosphate (R01015, EC 5.3.1.1). Catalysed by triosephosphate isomerase (TIM): LK06_006600.
- myo-Inositol 4-phosphate => myo-Inositol. myo-Inositol 4-phosphate + H2O <=> myo-Inositol + Orthophosphate (R01186, EC 3.1.3.25). Catalysed by myo-inositol-1(or 4)-monophosphatase: LK06_008655, LK06_025370.
- D-Glucose 6-phosphate <=> 1D-myo-Inositol 3-phosphate (R07324, EC 5.5.1.4). Catalysed by myo-inositol-1-phosphate synthase: LK06_015900.
- 1D-chiro-Inositol <=> 1-Keto-D-chiro-inositol. 1D-chiro-Inositol + NAD+ <=> 1-Keto-D-chiro-inositol + NADH + H+ (R09951, EC 1.1.1.369). Catalysed by myo-inositol 2-dehydrogenase / D-chiro-inositol 1-dehydrogenase: LK06_027435, LK06_028920.

Other genes on the map:
- LK06_008125: acid phosphatase [K21302; EC 3.1.3.64]
- LK06_031810: hypothetical protein [K21302; EC 3.1.3.64]
